Cell cycle organisation > mitosis and meiosis > metaphase to anaphase transition > Anaphase-Promoting Complex/Cyclosome (APC/C)-dependent ubiquitination > APC/C E3 ubiquitin protein ligase complex > arc lamp subcomplex > component APC6
Davidia involucrata, MapMan bin assignment (PLAZA 5.0)

Identifier: 13.3.3.1.1.2.2
Parent bin: Cell cycle organisation > mitosis and meiosis > metaphase to anaphase transition > Anaphase-Promoting Complex/Cyclosome (APC/C)-dependent ubiquitination > APC/C E3 ubiquitin protein ligase complex > arc lamp subcomplex

Genes assigned to this bin (2):
- Dinv15003
- Dinv18369
